EMBL GEMs Flavobacterium daejeonense DSM 17708: Arginine and proline metabolism
Organism: Flavobacterium daejeonense DSM 17708
25 reactions and 22 genes.
The model file names no subsystems; reactions are grouped by the subsystem or pathway that their identifiers have in BiGG, VMH, KEGG or MetaCyc, so a group may be only a fragment of its pathway.

- N2-Acetyl-L-ornithine + H2O -> Acetate + Ornithine in the cytosol. Acetylornithine deacetylase (EC 3.5.1.16), encoded by WP_026713790.1.
- Carbamoyl phosphate + Ornithine <-> L-Citrulline + H+ + Phosphate in the cytosol. Ornithine carbamoyltransferase (EC 2.1.3.3), encoded by WP_026713792.1.
- L-Aspartate + ATP + L-Citrulline -> AMP + N(omega)-(L-Arginino)succinate + H+ + Diphosphate in the cytosol. Argininosuccinate synthase (EC 6.3.4.5), encoded by WP_026713789.1 or WP_026713798.1.
- N(omega)-(L-Arginino)succinate <-> L-Arginine + Fumarate in the cytosol. Argininosuccinate lyase (EC 4.3.2.1), encoded by WP_026713789.1.
- L-Arginine + H+ -> Agmatine + CO2 in the cytosol. Arginine decarboxylase (EC 4.1.1.19), encoded by WP_026713581.1.
- Agmatine + H2O -> Putrescine + Urea in the cytosol. Agmatinase (EC 3.5.3.11), encoded by WP_026712287.1.
- 2-Oxoglutarate + Putrescine -> 4-Aminobutanal + L-Glutamate in the cytosol. Putrescine Transaminase (EC 2.6.1.82), encoded by WP_026715508.1.
- Acetyl-CoA + L-Glutamate -> N-Acetyl-L-glutamate + Coenzyme A + H+ in the cytosol. N-acetylglutamate synthase (EC 2.3.1.1), no gene assigned.
- N-Acetyl-L-glutamate + ATP -> N-Acetyl-L-glutamyl 5-phosphate + ADP in the cytosol. Acetylglutamate kinase (EC 2.7.2.8), encoded by WP_026713791.1.
- N-Acetyl-L-glutamate 5-semialdehyde + Nicotinamide adenine dinucleotide phosphate + Phosphate <-> N-Acetyl-L-glutamyl 5-phosphate + H+ + Nicotinamide adenine dinucleotide phosphate - reduced in the cytosol. N-acetyl-g-glutamyl-phosphate reductase (EC 1.2.1.38), encoded by WP_026713797.1.
- N2-Acetyl-L-ornithine + 2-Oxoglutarate <-> N-Acetyl-L-glutamate 5-semialdehyde + L-Glutamate in the cytosol. Acetylornithine transaminase (EC 2.6.1.11), encoded by WP_026713796.1 or WP_026715508.1.
- N-Acetyl-L-glutamate 5-semialdehyde + H2O -> Acetate + L-Glutamate 5-semialdehyde in the cytosol. N-acetylornithine deacetylase, encoded by WP_026713790.1.
- L-Glutamate 5-semialdehyde -> 1-Pyrroline-5-carboxylate + H+ + H2O in the cytosol. L-glutamate 5-semialdehyde dehydratase (spontaneous), spontaneous (no gene).
- 1-Pyrroline-5-carboxylate + 2 H2O + Nicotinamide adenine dinucleotide -> L-Glutamate + H+ + Nicotinamide adenine dinucleotide - reduced in the cytosol. 1-pyrroline-5-carboxylate dehydrogenase (EC 1.5.1.12), encoded by WP_026712363.1 or WP_026712626.1 or WP_026713584.1.
- ATP + L-Glutamate -> ADP + L-Glutamate 5-phosphate in the cytosol. Glutamate 5-kinase (EC 2.7.2.11), encoded by WP_026713793.1.
- L-Glutamate 5-phosphate + H+ + Nicotinamide adenine dinucleotide phosphate - reduced -> L-Glutamate 5-semialdehyde + Nicotinamide adenine dinucleotide phosphate + Phosphate in the cytosol. Glutamate-5-semialdehyde dehydrogenase (EC 1.2.1.41), encoded by WP_026713794.1.
- 1-Pyrroline-5-carboxylate + 2 H+ + Nicotinamide adenine dinucleotide phosphate - reduced -> Nicotinamide adenine dinucleotide phosphate + L-Proline in the cytosol. Pyrroline-5-carboxylate reductase (EC 1.5.1.2), encoded by WP_026714317.1.
- Flavin adenine dinucleotide oxidized + L-Proline -> 1-Pyrroline-5-carboxylate + Flavin adenine dinucleotide reduced + H+ in the cytosol. Proline dehydrogenase (EC 1.5.99.8), encoded by WP_026712626.1 or WP_026713584.1.
- 1-Pyrroline-5-carboxylate + 2 H+ + Nicotinamide adenine dinucleotide - reduced -> Nicotinamide adenine dinucleotide + L-Proline in the cytosol. Pyrroline-5-carboxylate reductase(nadh) (EC 1.5.99.8), encoded by WP_026714317.1.
- Ornithine -> Ammonium + L-Proline in the cytosol. Ornithine cyclodeaminase (EC 4.3.1.12), encoded by WP_026712639.1.
- 2-Oxoglutarate + Ornithine -> L-Glutamate + L-Glutamate 5-semialdehyde in the cytosol. Ornithine transaminase (EC 2.6.1.13), encoded by WP_026713796.1 or WP_026715508.1.
- H2O + L-Prolinylglycine -> Glycine + L-Proline in the cytosol. Aminopeptidase (pro-gly), encoded by WP_026713630.1 or WP_026713698.1 or WP_026714052.1.
- 2 ATP + L-Glutamine + H2O + Bicarbonate -> 2 ADP + Carbamoyl phosphate + L-Glutamate + 2 H+ + Phosphate in the cytosol. Carbamoyl-phosphate synthase (glutamine-hydrolysing) (EC 6.3.5.5), encoded by WP_026714625.1 or WP_026714968.1 or (WP_026714625.1 and WP_026714968.1).
- H2O + Nicotinamide adenine dinucleotide + Succinic semialdehyde -> 2 H+ + Nicotinamide adenine dinucleotide - reduced + Succinate in the cytosol. Succinate-semialdehyde dehydrogenase (NAD) (EC 1.2.1.24), encoded by WP_026712626.1.
- H2O + Nicotinamide adenine dinucleotide phosphate + Succinic semialdehyde -> 2 H+ + Nicotinamide adenine dinucleotide phosphate - reduced + Succinate in the cytosol. Succinate-semialdehyde dehydrogenase (NADP) (EC 1.2.1.79), encoded by WP_026712626.1.

Genes: WP_026713791.1, WP_026713790.1, WP_026713796.1, WP_026715508.1, WP_026712287.1, WP_026713797.1, WP_026713630.1, WP_026713698.1, WP_026714052.1, WP_026713581.1, WP_026713789.1, WP_026713798.1, WP_026714625.1, WP_026714968.1, WP_026713794.1, WP_026713793.1, WP_026713792.1, WP_026712639.1, WP_026712363.1, WP_026712626.1, WP_026713584.1, WP_026714317.1